A KEGG organism pathway
Organism: Borreliella yangtzensis (Prokaryotes > Bacteria > Spirochaetota > Borreliella)
The steps and any description are KEGG's general ones. This genome's genes are matched to them by orthology.

[Reactions]
D-Tagatose 6-phosphate <=> D-Tagatose 1,6-bisphosphate. D-Tagatose 6-phosphate + ATP <=> D-Tagatose 1,6-bisphosphate + ADP (R03236, EC 2.7.1.11). Catalysed by 6-phosphofructokinase 1: QIA34_04225.
D-Tagatose 6-phosphate <=> D-Tagatose 1,6-bisphosphate. CTP + D-Tagatose 6-phosphate <=> CDP + D-Tagatose 1,6-bisphosphate (R03237, EC 2.7.1.11). Catalysed by 6-phosphofructokinase 1: QIA34_04225.
D-Tagatose 6-phosphate <=> D-Tagatose 1,6-bisphosphate. UTP + D-Tagatose 6-phosphate <=> UDP + D-Tagatose 1,6-bisphosphate (R03238, EC 2.7.1.11). Catalysed by 6-phosphofructokinase 1: QIA34_04225.
D-Tagatose 6-phosphate <=> D-Tagatose 1,6-bisphosphate. ITP + D-Tagatose 6-phosphate <=> IDP + D-Tagatose 1,6-bisphosphate (R03239, EC 2.7.1.11). Catalysed by 6-phosphofructokinase 1: QIA34_04225.
D-Glucose 1-phosphate <=> UDP-glucose. UTP + D-Glucose 1-phosphate <=> Diphosphate + UDP-glucose (R00289, EC 2.7.7.9). Catalysed by UTP--glucose-1-phosphate uridylyltransferase: QIA34_00580, QIA34_01585.

Name of this pathway: Galactose metabolism - Borreliella yangtzensis
KEGG pathway byn00052
Class: Metabolism > Carbohydrate metabolism
